Alginate biosynthesis in Providencia alcalifaciens DSM 30120

Class: Glycan biosynthesis. Proteins placed by automatic annotation (unreviewed entries).

Other members. Genes: PROVALCAL_01277 (B6XD55)
